CTP biosynthesis via de novo pathway in Brevibacillus panacihumi W25

Class: Pyrimidine metabolism. Proteins placed by automatic annotation (unreviewed entries).

Sub-pathway: UDP from UMP (UMPK route)
Step 1 of 1: UMP kinase (EC 2.7.4.22). Genes: pyrH (T458_16270, V6M1P0)
  UMP + ATP = UDP + ADP [RHEA:24400]

Sub-pathway: CTP from UDP
Step 2 of 2: CTP synthase (glutamine hydrolyzing) (EC 6.3.4.2). Genes: pyrG (T458_05535, V6MIL3)
  UTP + L-glutamine + ATP + H2O = CTP + L-glutamate + ADP + phosphate + 2 H(+) [RHEA:26426]
  L-glutamine + H2O = L-glutamate + NH4(+) [RHEA:15889]
  UTP + NH4(+) + ATP = CTP + ADP + phosphate + 2 H(+) [RHEA:16597]
